Reactions with no subsystem in Parapedobacter indicus RK1
Subsystem of EMBL GEMs Parapedobacter indicus RK1, a genome-scale metabolic model of Parapedobacter indicus RK1. It holds 19 reactions and 16 genes.

1. Alcohol dehydrogenase (butanol) NADP depnedent (ALCD4y), EC 1.1.1, 1.1.1.-, 1.1.1.1
   NADP+ + Butanol => Butanal + H+ + NADPH  (cytosol)
   Genes: WP_090625746.1

2. Arsenate reductase (thioredoxin) (ASR2), EC 1.20.4.4
   Arsenate + Reduced thioredoxin => Arsenite + H2O + Oxidized thioredoxin  (cytosol)
   Genes: WP_090626503.1

3. CYSS2, EC 2.5.1.47
   O-Acetyl-L-serine + Thiosulfate => Acetate + S-Sulfo-L-cysteine  (cytosol)
   Genes: WP_090630354.1

4. Cysteine transaminase irreversible (CYSTAi), EC 2.6.1.3
   L-Glutamate + Mercaptopyruvate => 2-Oxoglutarate + L-Cysteine  (cytosol)

5. Biomass reaction (Growth)
   0.000215957 10-Formyltetrahydrofolate + 0.497466 L-Alanine + 0.000215957 S-Adenosyl-L-methionine + 0.286451 L-Arginine + 0.233442 L-Asparagine + 0.233442 L-Aspartate + 52.4155 ATP + 0.00504062 Calcium + 0.00504062 Chloride + 0.000557809 CoA + 9.68419e-05 Co2+ + 0.129292 CTP + 0.000686609 Cu2+ + 0.0886878 L-Cysteine + 0.0253397 DATP + 0.0261638 DCTP + 0.0261638 DGTP + 0.0253397 DTTP + 0.000215957 FAD + 0.00650293 Fe2+ + 0.00756142 Fe3+ + 0.254849 L-Glutamine + 0.254849 L-Glutamate + 0.59329 Glycine + 0.208303 GTP + 47.0666 H2O + 0.0917461 L-Histidine + 0.281354 L-Isoleucine + 0.189029 Potassium + 0.436303 L-Leucine + 0.332324 L-Lysine + 0.148832 L-Methionine + 0.00840103 Magnesium + 0.000215957 5,10-Methylenetetrahydrofolate + 0.000669178 Mn2+ + 9.68419e-05 Menaquinol 8 + 0.00177318 NAD+ + 0.000432883 NADP+ + 0.179414 L-Phenylalanine + 0.214074 L-Proline + 0.000215957 Pyridoxal 5'-phosphate + 0.000215957 Riboflavin + 0.208977 L-Serine + 0.004201 Sulfate + 0.000215957 5,6,7,8-Tetrahydrofolate + 0.000215957 Thiamine diphosphate + 0.245675 L-Threonine + 0.0550478 L-Tryptophan + 0.133541 L-Tyrosine + 0.0968419 Undecaprenyl-diphospho-N-acetylmuramoyl-(N-acetylglucosamine)-L-ala-D-glu-meso-2,6-diaminopimeloyl-D-ala-D-ala + 0.139553 UTP + 0.409798 L-Valine + 0.000330231 Zinc => 52.2462 ADP + 52.2462 H+ + 52.242 Phosphate + 0.749462 Diphosphate  (cytosol)

6. 3 hydroxyacyl CoA dehydratase  3 hydroxydodecanoyl CoA (ECOAH5_2)
   (S)-3-Hydroxydodecanoyl-CoA <=> H2O + Trans Dodec 2 enoyl CoA  (cytosol)
   Genes: WP_090631333.1

7. 3 hydroxyacyl CoA dehydrogenase  acetoacetyl CoA (HACD1_2)
   Acetoacetyl-CoA + H+ + NADH <=> NAD+ + S 3 Hydroxybutyryl CoA  (cytosol)
   Genes: WP_090626370.1 or WP_090628124.1

8. 3 hydroxyacyl CoA dehydratase  3 hydroxybutanoyl CoA (ECOAH1_2)
   S 3 Hydroxybutyryl CoA <=> Crotonoyl-CoA + H2O  (cytosol)
   Genes: WP_090631333.1

9. IMP cyclohydrolase (ICH), EC 3.5.4.10
   5-Formamido-1-(5-phospho-D-ribosyl)imidazole-4-carboxamide => H2O + IMP  (cytosol)
   Genes: WP_090626365.1

10. Acetohydroxy acid isomeroreductase (KARA1i), EC 1.1.1.86
   (S)-2-Acetolactate + H+ + NADPH => (R)-2,3-Dihydroxy-3-methylbutanoate + NADP+  (cytosol)
   Genes: WP_090625971.1

11. 3-ketoacyl-CoA thiolase (KAT2), EC 2.3.1.9
   3-Oxohexanoyl-CoA + CoA => Acetyl-CoA + Butanoyl-CoA  (cytosol)
   Genes: WP_090624566.1

12. Hydroxymethylglutaryl CoA synthase (ir) (HMGCOASi), EC 2.3.3.10
   Acetoacetyl-CoA + Acetyl-CoA + H2O => CoA + H+ + Hydroxymethylglutaryl CoA  (cytosol)

13. Methylmalonate semialdehyde dehydrogenase (MMSAD1_1)
   CoA + NAD+ + 2R 2 Methyl 3 oxopropanoate => CO2 + NADH + Propanoyl-CoA  (cytosol)
   Genes: WP_090625747.1

14. Phosphoglycerate kinase (PGK_1)
   3-Phospho-D-glyceroyl phosphate + ADP <=> 3-Phospho-D-glycerate + ATP  (cytosol)
   Genes: WP_090628387.1

15. Phosphoglycerate mutase (PGM_1), EC 5.4.2.12
   3-Phospho-D-glycerate <=> D-Glycerate 2-phosphate  (cytosol)
   Genes: WP_090626558.1 or WP_090629147.1

16. Xylose isomerase (XYLI2i), EC 5.3.1.5
   D-Fructose => D-Glucose  (cytosol)
   Genes: WP_090624550.1

17. Cystathionine g lyase (CYSTGL_1)
   H2O + L Cystathionine => 2-Oxobutanoate + L-Cysteine + Ammonium  (cytosol)
   Genes: WP_090626566.1

18. Cystathionine b lyase (CYSTL_1)
   H2O + L Cystathionine => L-Homocysteine + Ammonium + Pyruvate  (cytosol)
   Genes: WP_090627678.1

19. Cystathionine b synthase (CYSTS_2)
   L-Homocysteine + L-Serine => H2O + L Cystathionine  (cytosol)